A KEGG organism pathway
Organism: Cylindrospermopsis raciborskii (Prokaryotes > Bacteria > Cyanobacteriota > Cylindrospermopsis)
The steps and any description are KEGG's general ones. This genome's genes are matched to them by orthology.

## Reaction sequence 1 (genes listed for only part of it)
1) Formaldehyde => Glycerone. Reaction R01440. No gene is listed for this step.
2) Glycerone => Glycerone phosphate. Reaction R01011. No gene is listed for this step.
3) Glycerone phosphate <=> D-Fructose 1,6-bisphosphate. D-Fructose 1,6-bisphosphate <=> Glycerone phosphate + D-Glyceraldehyde 3-phosphate (R01068, EC 4.1.2.13). Catalysed by fructose-bisphosphate aldolase, class II: fba (L3I90_11745).
4) D-Fructose 1,6-bisphosphate => D-Fructose 6-phosphate. D-Fructose 1,6-bisphosphate + H2O <=> D-Fructose 6-phosphate + Orthophosphate (R00762, EC 3.1.3.11). Catalysed by fructose-1,6-bisphosphatase I: fbp (L3I90_15360); fructose-1,6-bisphosphatase II / sedoheptulose-1,7-bisphosphatase: glpX (L3I90_16590).

## Further reactions
  Glycine => L-Serine. 5,10-Methylenetetrahydrofolate + Glycine + H2O <=> Tetrahydrofolate + L-Serine (R00945, EC 2.1.2.1). Catalysed by glycine hydroxymethyltransferase: L3I90_06395.
  2-Phospho-D-glycerate <=> Phosphoenolpyruvate. 2-Phospho-D-glycerate <=> Phosphoenolpyruvate + H2O (R00658, EC 4.2.1.11). Catalysed by enolase 1/2/3: eno (L3I90_04650).
  Phosphoenolpyruvate => Oxaloacetate. Orthophosphate + Oxaloacetate <=> H2O + Phosphoenolpyruvate + CO2 (R00345, EC 4.1.1.31). Catalysed by phosphoenolpyruvate carboxylase: ppc (L3I90_11945).
  Acetate <=> Acetyl-CoA. ATP + Acetate + CoA <=> AMP + Diphosphate + Acetyl-CoA (R00235, EC 6.2.1.1). Catalysed by acetyl-CoA synthetase: acs (L3I90_10580).
  5-Amino-6-(1-D-ribitylamino)uracil => 5-Amino-5-(4-hydroxybenzyl)-6-(D-ribitylimino)-5,6-dihydrouracil. 5-Amino-6-(1-D-ribitylamino)uracil + L-Tyrosine + S-Adenosyl-L-methionine <=> 5-Amino-5-(4-hydroxybenzyl)-6-(D-ribitylimino)-5,6-dihydrouracil + Iminoglycine + L-Methionine + 5'-Deoxyadenosine (R12161, EC 2.5.1.147). Catalysed by 5-amino-6-(D-ribitylamino)uracil---L-tyrosine 4-hydroxyphenyl transferase: cofH (L3I90_11785).
  5-Amino-5-(4-hydroxybenzyl)-6-(D-ribitylimino)-5,6-dihydrouracil => 7,8-Didemethyl-8-hydroxy-5-deazariboflavin. 5-Amino-5-(4-hydroxybenzyl)-6-(D-ribitylimino)-5,6-dihydrouracil + S-Adenosyl-L-methionine <=> 7,8-Didemethyl-8-hydroxy-5-deazariboflavin + Ammonia + L-Methionine + 5'-Deoxyadenosine (R12162, EC 4.3.1.32). Catalysed by 7,8-didemethyl-8-hydroxy-5-deazariboflavin synthase: cofG (L3I90_14450).
  (2R)-O-Phospho-3-sulfolactate => (2R)-3-Sulfolactate. (2R)-O-Phospho-3-sulfolactate + H2O <=> (2R)-3-Sulfolactate + Orthophosphate (R05789, EC 3.1.3.71). Catalysed by 2-phosphosulfolactate phosphatase: L3I90_13030.
  D-Fructose 6-phosphate => D-Fructose 1,6-bisphosphate. ATP + D-Fructose 6-phosphate <=> ADP + D-Fructose 1,6-bisphosphate (R00756, EC 2.7.1.11). Catalysed by ATP-dependent phosphofructokinase / diphosphate-dependent phosphofructokinase: L3I90_15330.
  3-Phospho-D-glycerate => 3-Phosphonooxypyruvate. 3-Phospho-D-glycerate + NAD+ <=> 3-Phosphonooxypyruvate + NADH + H+ (R01513, EC 1.1.1.95). Catalysed by D-3-phosphoglycerate dehydrogenase / 2-oxoglutarate reductase: serA (L3I90_14955).
  L-Serine => 5,10-Methylenetetrahydromethanopterin. L-Serine + 5,6,7,8-Tetrahydromethanopterin <=> 5,10-Methylenetetrahydromethanopterin + Glycine + H2O (R09099, EC 2.1.2.1). Catalysed by glycine hydroxymethyltransferase: L3I90_06395.
  2-Phospho-D-glycerate <=> 3-Phospho-D-glycerate (R01518, EC 5.4.2.12). Catalysed by 2,3-bisphosphoglycerate-independent phosphoglycerate mutase: gpmI (L3I90_02700).
  Pyruvate => Phosphoenolpyruvate. ATP + Pyruvate + H2O <=> AMP + Phosphoenolpyruvate + Orthophosphate (R00199, EC 2.7.9.2). Catalysed by pyruvate, water dikinase: L3I90_00555, L3I90_04470, ppsA (L3I90_15340).

Name of this pathway: Methane metabolism - Cylindrospermopsis raciborskii
KEGG pathway crk00680
Class: Metabolism > Energy metabolism
